Organism: Physcomitrium patens
Source: MapMan bin assignment (MapMan 3, cosmoss V1.6)

Genes assigned to this bin (47):
Pp1s102_151V6.1, Pp1s113_77V6.1, Pp1s12_390V6.1, Pp1s13_200V6.1, Pp1s155_34V6.1, Pp1s155_36V6.1, Pp1s171_107V6.1, Pp1s171_107V6.3, Pp1s177_13V6.1, Pp1s182_81V6.1, Pp1s186_25V6.1, Pp1s186_25V6.2, Pp1s186_26V6.1, Pp1s186_26V6.2, Pp1s19_13V6.1, Pp1s19_13V6.2, Pp1s1_21V6.1, Pp1s1_625V6.1, Pp1s1_629V6.1, Pp1s214_66V6.1, Pp1s214_66V6.2, Pp1s214_66V6.3, Pp1s215_109V6.1, Pp1s215_109V6.2, Pp1s215_109V6.3,
Pp1s254_3V6.1, Pp1s254_3V6.2, Pp1s256_10V6.1, Pp1s27_97V6.1, Pp1s28_315V6.1, Pp1s28_319V6.1, Pp1s463_10V6.1, Pp1s463_11V6.1, Pp1s472_14V6.1, Pp1s472_15V6.1, Pp1s51_303V6.1, Pp1s51_305V6.1, Pp1s52_157V6.1, Pp1s54_55V6.1, Pp1s58_244V6.1, Pp1s628_3V6.1, Pp1s628_7V6.1, Pp1s6_312V6.1, Pp1s6_312V6.2, Pp1s6_313V6.1, Pp1s76_196V6.1, Pp1s84_283V6.1

MapMan bin: PS > lightreaction > photosystem II > LHC-II
Identifier: 1.1.1.1
Parent bin: PS > lightreaction > photosystem II
